L-valine biosynthesis in Mesorhizobium erdmanii

Class: Amino-acid biosynthesis. Proteins placed by automatic annotation (unreviewed entries).

Sub-pathway: L-valine from pyruvate
Step 1 of 4: acetolactate synthase (EC 2.2.1.6). Genes: EB233_16560 (A0A6M7UIF6), ilvN (EB233_16565, A0A6M7UJH6)
  2 pyruvate + H(+) = (2S)-2-acetolactate + CO2 [RHEA:25249]
Step 2 of 4: ketol-acid reductoisomerase (NADP(+)) (EC 1.1.1.86); ketol-acid reductoisomerase [NAD(P)(+)] (EC 1.1.1.383). Genes: ilvC (EB233_16670, A0A4Q1VH84)
  (2R)-2,3-dihydroxy-3-methylbutanoate + NADP(+) = (2S)-2-acetolactate + NADPH + H(+) [RHEA:22068]
  (2R,3R)-2,3-dihydroxy-3-methylpentanoate + NADP(+) = (S)-2-ethyl-2-hydroxy-3-oxobutanoate + NADPH + H(+) [RHEA:13493]
Step 3 of 4: dihydroxy-acid dehydratase (EC 4.2.1.9). Genes: ilvD (EB233_17880, A0A6M7UM65)
  (2R)-2,3-dihydroxy-3-methylbutanoate = 3-methyl-2-oxobutanoate + H2O [RHEA:24809]
  (2R,3R)-2,3-dihydroxy-3-methylpentanoate = (S)-3-methyl-2-oxopentanoate + H2O [RHEA:27694]
Step 3 of 4: dihydroxy-acid dehydratase (EC 4.2.1.9). Genes: ilvD (EB233_00925, A0A6M7UAA6)
  (2R,3R)-2,3-dihydroxy-3-methylpentanoate = (S)-3-methyl-2-oxopentanoate + H2O [RHEA:27694]
  (2R)-2,3-dihydroxy-3-methylbutanoate = 3-methyl-2-oxobutanoate + H2O [RHEA:24809]
Step 4 of 4: branched-chain-amino-acid transaminase (EC 2.6.1.42). Genes: EB233_24510 (A0A6M7UMD0)
  L-leucine + 2-oxoglutarate = 4-methyl-2-oxopentanoate + L-glutamate [RHEA:18321]
  L-isoleucine + 2-oxoglutarate = (S)-3-methyl-2-oxopentanoate + L-glutamate [RHEA:24801]
  L-valine + 2-oxoglutarate = 3-methyl-2-oxobutanoate + L-glutamate [RHEA:24813]
Step 4 of 4: branched-chain-amino-acid transaminase (EC 2.6.1.42). Genes: ilvE (EB233_11765, A0A6M7UFZ9)
  L-valine + 2-oxoglutarate = 3-methyl-2-oxobutanoate + L-glutamate [RHEA:24813]
  L-isoleucine + 2-oxoglutarate = (S)-3-methyl-2-oxopentanoate + L-glutamate [RHEA:24801]
  L-leucine + 2-oxoglutarate = 4-methyl-2-oxopentanoate + L-glutamate [RHEA:18321]
